Regulon: evm.TU.supercontig_36.105 targets
Species: Carica papaya
Database: PlantRegMap
Method: promoter scan with the factor's binding motif, no further support

Genes with the motif in their promoter (122):
evm.TU.contig_31205, evm.TU.contig_32995, evm.TU.contig_33684, evm.TU.contig_33833, evm.TU.contig_36302, evm.TU.contig_39373, evm.TU.contig_39516, evm.TU.contig_43114, evm.TU.contig_43701, evm.TU.supercontig_1.181, evm.TU.supercontig_10.11, evm.TU.supercontig_103.61, evm.TU.supercontig_106.50, evm.TU.supercontig_107.47, evm.TU.supercontig_108.81, evm.TU.supercontig_11.43, evm.TU.supercontig_110.2, evm.TU.supercontig_112.55, evm.TU.supercontig_115.2, evm.TU.supercontig_115.61, evm.TU.supercontig_128.16, evm.TU.supercontig_129.22, evm.TU.supercontig_129.36, evm.TU.supercontig_13.185, evm.TU.supercontig_13.303,
evm.TU.supercontig_136.54, evm.TU.supercontig_138.40, evm.TU.supercontig_139.8, evm.TU.supercontig_148.30, evm.TU.supercontig_160.27, evm.TU.supercontig_162.30, evm.TU.supercontig_164.10, evm.TU.supercontig_17.95, evm.TU.supercontig_18.108, evm.TU.supercontig_18.94, evm.TU.supercontig_1887.2, evm.TU.supercontig_19.157, evm.TU.supercontig_19.162, evm.TU.supercontig_19.166, evm.TU.supercontig_190.12, evm.TU.supercontig_190.39, evm.TU.supercontig_190.4, evm.TU.supercontig_195.32, evm.TU.supercontig_198.30, evm.TU.supercontig_20.211, evm.TU.supercontig_205.34, evm.TU.supercontig_21.176, evm.TU.supercontig_21.68, evm.TU.supercontig_211.20, evm.TU.supercontig_212.14,
evm.TU.supercontig_2292.2, evm.TU.supercontig_23.125, evm.TU.supercontig_23.159, evm.TU.supercontig_24.2, evm.TU.supercontig_246.14, evm.TU.supercontig_258.1, evm.TU.supercontig_259.2, evm.TU.supercontig_26.187, evm.TU.supercontig_26.316, evm.TU.supercontig_27.186, evm.TU.supercontig_27.237, evm.TU.supercontig_2782.1, evm.TU.supercontig_28.43, evm.TU.supercontig_29.123, evm.TU.supercontig_29.22, evm.TU.supercontig_29.62, evm.TU.supercontig_3.236, evm.TU.supercontig_3.237, evm.TU.supercontig_3.256, evm.TU.supercontig_3.292, evm.TU.supercontig_3.293, evm.TU.supercontig_3.315, evm.TU.supercontig_3.364, evm.TU.supercontig_3.9, evm.TU.supercontig_3114.1,
evm.TU.supercontig_332.4, evm.TU.supercontig_34.202, evm.TU.supercontig_3458.2, evm.TU.supercontig_3461.1, evm.TU.supercontig_349.4, evm.TU.supercontig_3535.1, evm.TU.supercontig_36.178, evm.TU.supercontig_39.74, evm.TU.supercontig_394.2, evm.TU.supercontig_4.39, evm.TU.supercontig_43.137, evm.TU.supercontig_46.126, evm.TU.supercontig_46.91, evm.TU.supercontig_48.203, evm.TU.supercontig_5.242, evm.TU.supercontig_5.274, evm.TU.supercontig_59.4, evm.TU.supercontig_6.249, evm.TU.supercontig_6.50, evm.TU.supercontig_60.50, evm.TU.supercontig_62.117, evm.TU.supercontig_62.118, evm.TU.supercontig_62.137, evm.TU.supercontig_66.37, evm.TU.supercontig_66.82,
evm.TU.supercontig_66.98, evm.TU.supercontig_78.94, evm.TU.supercontig_8.141, evm.TU.supercontig_8.302, evm.TU.supercontig_80.14, evm.TU.supercontig_82.21, evm.TU.supercontig_84.91, evm.TU.supercontig_85.103, evm.TU.supercontig_85.3, evm.TU.supercontig_85.4, evm.TU.supercontig_85.48, evm.TU.supercontig_86.62, evm.TU.supercontig_9.188, evm.TU.supercontig_9.41, evm.TU.supercontig_90.33, evm.TU.supercontig_92.88, evm.TU.supercontig_94.23, evm.TU.supercontig_954.2, evm.TU.supercontig_968.2, evm.TU.supercontig_97.88, evm.TU.supercontig_98.42, gevm.TU.contig_30480.2
